L-threonine biosynthesis in Frischella perrara

Class: Amino-acid biosynthesis. Proteins placed by automatic annotation (unreviewed entries).

Sub-pathway: L-threonine from L-aspartate
Step 1 of 5: aspartate kinase (EC 2.7.2.4). Genes: FPB0191_00478 (A0A0A7RYB8)
  L-aspartate + ATP = 4-phospho-L-aspartate + ADP [RHEA:23776]
Step 1 of 5: aspartate kinase (EC 2.7.2.4); homoserine dehydrogenase (EC 1.1.1.3). Genes: FPB0191_01961 (A0A0A7S4J0)
  L-aspartate + ATP = 4-phospho-L-aspartate + ADP [RHEA:23776]
  L-homoserine + NAD(+) = L-aspartate 4-semialdehyde + NADH + H(+) [RHEA:15757]
  L-homoserine + NADP(+) = L-aspartate 4-semialdehyde + NADPH + H(+) [RHEA:15761]
Step 2 of 5: aspartate-semialdehyde dehydrogenase (EC 1.2.1.11). Genes: asd (FPB0191_00035, A0A0A7RXG1)
  L-aspartate 4-semialdehyde + phosphate + NADP(+) = 4-phospho-L-aspartate + NADPH + H(+) [RHEA:24284]
Step 4 of 5: homoserine kinase (EC 2.7.1.39). Genes: thrB (FPB0191_01960, A0A0A7S8W2)
  L-homoserine + ATP = O-phospho-L-homoserine + ADP + H(+) [RHEA:13985]
Step 5 of 5: threonine synthase (EC 4.2.3.1). Genes: FPB0191_01959 (A0A0A7S2J9)
  O-phospho-L-homoserine + H2O = L-threonine + phosphate [RHEA:10840]
